Pyrimidine biosynthesis in Rubripirellula lacrimiformis K22.7

Genome GCF_007741535.1 (Planctomycetota); 9 of 10 orthologous groups present.

- PyrB, Asparta (COG0540; Hte carbamoyltransferase, catalytic subunit): K227x_RS06035 (WP_145168697.1, 323 aa), K227x_RS28445 (WP_145178581.1, 360 aa)
- AllB, Dihydroorotase (COG0044; EC 3.5.2.3): K227x_RS06040 (WP_145177343.1, 437 aa), K227x_RS08325 (WP_218933860.1, 479 aa), K227x_RS28315 (WP_145176021.1, 451 aa)
  (S)-dihydroorotate + H2O = N-carbamoyl-L-aspartate + H(+)
- PyrD, Dihydroorotate dehydrogenase (COG0167; EC 1.3.5.2): K227x_RS02185 (WP_145167865.1, 349 aa), K227x_RS02220 (WP_145167872.1, 348 aa), K227x_RS08330 (WP_145169089.1, 381 aa), K227x_RS22265 (WP_145173034.1, 301 aa)
  (S)-dihydroorotate + a quinone = orotate + a quinol
- PyrE, Orotate phosphoribosyltransferase (COG0461; EC 2.4.2.10): K227x_RS22090 (WP_145172985.1, 184 aa)
  orotidine 5'-phosphate + diphosphate = orotate + 5-phospho-alpha-D-ribose 1-diphosphate
- PyrF, Orotidine-5'-phosphate decarboxylase (COG0284; EC 4.1.1.23): K227x_RS09805 (WP_145169334.1, 297 aa)
  orotidine 5'-phosphate + H(+) = UMP + CO2
- Adk, Adenylate kinase (COG0563; EC 2.7.4.3): K227x_RS15590 (WP_246145832.1, 351 aa), K227x_RS20485 (WP_145172451.1, 397 aa), K227x_RS23015 (WP_145173382.1, 186 aa)
  AMP + ATP = 2 ADP
- PyrH, Uridylate kinase (COG0528; EC 2.7.4.22): K227x_RS20140 (WP_218933399.1, 260 aa)
  UMP + ATP = UDP + ADP
- Ndk, Nucleoside diphosphate kinase (COG0105; EC 2.7.4.6): K227x_RS17315 (WP_145171424.1, 151 aa)
  (1) a ribonucleoside 5'-diphosphate + ATP = a ribonucleoside 5'-triphosphate + ADP. (2) a 2'-deoxyribonucleoside 5'-diphosphate + ATP = a 2'-deoxyribonucleoside 5'-triphosphate + ADP
- PyrG, CTP synthase (UTP-ammonia lyase) (COG0504; EC 6.3.4.2): K227x_RS04705 (WP_145168361.1, 560 aa)
  UTP + L-glutamine + ATP + H2O = CTP + L-glutamate + ADP + phosphate + 2 H(+)
Not found in this genome: PyrC (COG0418)
